Target: Dhrs4
Organism: Mus musculus (translated from human by orthology)
Evidence: text mining, prediction, high-throughput screens or automatic expansion of pathway diagrams; not curated as such by hand
Identifier: Q99LB2
Protein name: Dehydrogenase/reductase SDR family member 4

Text-mined or predicted regulation:
- Ar (Androgen receptor) regulates transcription of Dhrs4 [HTRIdb, RegNetwork, TRED, DoRothEA confidence D; PMID 20610535]
- Transcription factors without a cited paper, each regulates transcription of Dhrs4: Cebpa, Ets1, Foxa1, Foxp1, Gata3, Hnf4a, Mitf, Spi1, Stat1, Tfap2c [PAZAR, DoRothEA confidence D]; Ctcf [ENCODE-proximal, PAZAR, DoRothEA confidence D]; Ppara [RegNetwork, TRED, DoRothEA confidence D]; Rad21 [ENCODE-proximal]